PpGpp biosynthesis in Paenibacillus polysaccharolyticus

Class: Purine metabolism. Proteins placed by automatic annotation (unreviewed entries).

Sub-pathway: ppGpp from GTP
Step 1 of 2: GTP diphosphokinase (EC 2.7.6.5). Genes: SAMN05720606_101501 (A0A1G5BTF8)
  GTP + ATP = guanosine 3'-diphosphate 5'-triphosphate + AMP [RHEA:22088]

Not placed at a step:
Other members. Genes: SAMN05720606_10938 (A0A1G5IP50), SAMN05720606_12749 (A0A1G5LKR0)
